Predicted complex APBB1-APBB2-APBB3-APLP1 and others
Organism: Homo sapiens
Complex Portal accession: CPX-23927

Components:
APBB1 (Amyloid beta precursor protein binding family B member 1, UniProt O00213)
CES2 (Cocaine esterase, UniProt O00748)
APBB3 (Amyloid-beta A4 precursor protein-binding family B member 3, UniProt O95704)
APP (Amyloid-beta precursor protein, UniProt P05067)
APLP1 (Amyloid beta precursor like protein 1, UniProt P51693)
APLP2 (Amyloid beta precursor like protein 2, UniProt Q06481)
SYDE2 (Rho GTPase-activating protein SYDE2, UniProt Q5VT97)
SYDE1 (Rho GTPase-activating protein SYDE1, UniProt Q6ZW31)
TAS1R2 (Taste receptor type 1 member 2, UniProt Q8TE23)
APBB2 (Amyloid beta precursor protein binding family B member 2, UniProt Q92870)
QTRT1 (Queuine tRNA-ribosyltransferase catalytic subunit 1, UniProt Q9BXR0)
RHOBTB2 (Rho-related BTB domain-containing protein 2, UniProt Q9BYZ6)

hu.MAP: huMAP3_10974.1
Evidence: machine learning method evidence used in automatic assertion (ECO:0008004)